Ssbp4
Organism: Rattus norvegicus (translated from human by orthology)
Evidence: text mining, prediction, high-throughput screens or automatic expansion of pathway diagrams; not curated as such by hand
Identifier: G3V8L4

Text-mined or predicted regulation:
Cdk1 (Cyclin-dependent kinase 1) acts on Ssbp4 [NetworKIN; PMID 17570479]
Mapk8 acts on Ssbp4 [NetworKIN; PMID 17570479]
Esr1 regulates transcription of Ssbp4 [HTRIdb, PAZAR, DoRothEA confidence D; PMID 18414489]
Zfp263 regulates transcription of Ssbp4 [PAZAR, DoRothEA confidence D; PMID 19887448]
Transcription factors without a cited paper, each regulates transcription of Ssbp4: A0A0G2K7Q3, A0A8I5ZJF5, A0A8I6AE94, A0A8I6AMA1, A6HRJ3, A6HTZ6, A6I0N3, A6IQQ6, A6JL80, A6JMJ5, Atf7, Bhlhe40, E2f5, E2f6, Etv1, Foxp2, Irf2, Irf9, Kdm5b, Klf1, Klf5, Max, Mbd2, Mxi1, Myc, Mynn, Neurod1, Nfe2l2, Nr2f1, Nrf1, Pax5, Prdm14, Rfx1, Rxra, Smad1, Smad5, Sp1, Tfdp1, Thap1, Yy1, Zbtb7a, Zeb1, Zkscan1, Znf24, Znf740 [ReMap, DoRothEA confidence D]; A0A8I5ZMQ8, A6IHU9, Hnf4a, Mitf, Tfap2c [PAZAR, DoRothEA confidence D]; E2f4 [ARACNe-GTEx, PAZAR, ReMap, DoRothEA confidence B]; Egr1, Ets1 [PAZAR, ReMap, DoRothEA confidence B]; Maz, Tcf3 [ARACNe-GTEx, ReMap, DoRothEA confidence C]